Trehalose biosynthesis in Pigmentiphaga litoralis

Class: Glycan biosynthesis. Proteins placed by automatic annotation (unreviewed entries).

Member: alpha,alpha-trehalose-phosphate synthase (UDP-forming) (EC 2.4.1.15). Genes: FHW18_000286 (A0A7Y9LLA2)
  D-glucose 6-phosphate + UDP-alpha-D-glucose = alpha,alpha-trehalose 6-phosphate + UDP + H(+) [RHEA:18889]
Member: trehalose-phosphatase (EC 3.1.3.12). Genes: FHW18_000287 (A0A7Y9LLX1)
  alpha,alpha-trehalose 6-phosphate + H2O = alpha,alpha-trehalose + phosphate [RHEA:23420]
Other members. Genes: FHW18_002438 (A0A7Y9IU91)
